Organism: Aegithalos caudatus. Proteins placed by automatic annotation (unreviewed entries).

Sub-pathway: N-acetyl-alpha-D-glucosamine 1-phosphate from alpha-D-glucosamine 6-phosphate (route I)
Step 1 of 2: glucosamine-phosphate N-acetyltransferase (EC 2.3.1.4). Genes: Gnpnat1 (AEGCAU_R06728, A0A850YRQ5)
  D-glucosamine 6-phosphate + acetyl-CoA = N-acetyl-D-glucosamine 6-phosphate + CoA + H(+) [RHEA:10292]
Step 2 of 2: phosphoacetylglucosamine mutase (EC 5.4.2.3). Genes: Pgm3 (AEGCAU_R06810, A0A850Y787)
  N-acetyl-alpha-D-glucosamine 1-phosphate = N-acetyl-D-glucosamine 6-phosphate [RHEA:23804]

Sub-pathway: alpha-D-glucosamine 6-phosphate from D-fructose 6-phosphate
Step 1 of 1: glutamine--fructose-6-phosphate transaminase (isomerizing) (EC 2.6.1.16). Genes: Gfpt2 (AEGCAU_R04639, A0A850XZ96), Gfpt1 (AEGCAU_R06304, A0A850Y866)
  D-fructose 6-phosphate + L-glutamine = D-glucosamine 6-phosphate + L-glutamate [RHEA:13237]

Pathway: UDP-N-acetyl-alpha-D-glucosamine biosynthesis (nucleotide-sugar biosynthesis) in Aegithalos caudatus.
